698960.3 (emmamglass/bacterialvaginosis_interactions): Terpenoid backbone biosynthesis
Organism: Gardnerella greenwoodii 00703Dmash
9 reactions and 7 genes.
The model file names no subsystems; reactions are grouped by the subsystem or pathway that their identifiers have in BiGG, VMH, KEGG or MetaCyc, so a group may be only a fragment of its pathway.
Identifiers like gva:HMPREF0424_0313 are KEGG genes, often of other species, which seem to stand in for this genome's matching genes.

1. Atp:(R)-5-Diphosphomevalonate Carboxy-Lyase (Adding Atp; Isopentenyl-Diphosphate-Forming) (rxn00829_c), EC 4.1.1.33
   5-diphosphomevalonate + ATP => Isopentenyldiphosphate + ADP + Phosphate + CO2  (cytosol)
   Genes: gva:HMPREF0424_0313

2. (2E,6E)-farnesyl diphosphate synthase (rxn38104_c), EC 2.5.1.10
   Geranyldiphosphate + Isopentenyldiphosphate => Farnesyldiphosphate + PPi + H+  (cytosol)
   Genes: gva:HMPREF0424_0690

3. Trans,Trans-Farnesyl-Diphosphate:Isopentenyl-Diphosphate Farnesyltranstransferase (rxn38099_c), EC 2.5.1.29
   Isopentenyldiphosphate + Farnesyldiphosphate => Geranylgeranyl diphosphate + PPi + H+  (cytosol)
   Genes: gva:HMPREF0424_0690

4. (2E,6E)-farnesyl diphosphate synthetase (rxn38135_c), EC 2.5.1.1
   DMAPP + Isopentenyldiphosphate => PPi + H+ + Geranyldiphosphate  (cytosol)
   Genes: gva:HMPREF0424_0690

5. Isopentenylpyrophosphate Isomerase (rxn19936_c), EC 5.3.3.2
   Isopentenyldiphosphate <=> DMAPP  (cytosol)
   Genes: piv:NCTC13079_01562 or gva:HMPREF0424_0314

6. Di-Trans,Poly-Cis-Decaprenyl-Diphosphate:Isopentenyl-Diphosphate (rxn32376_c), EC 2.5.1.31
   trans,trans,cis-Geranylgeranyl diphosphate + 7 Isopentenyldiphosphate => 7 PPi + 7 H+ + Bactoprenyl diphosphate  (cytosol)
   Genes: gva:HMPREF0424_0451

7. Hydroxymethylglutaryl-Coa Reductase (rxn37685_c), EC 1.1.1.88
   Mevalonic acid + 2 NAD + CoA <=> 2 NADH + 2 H+ + HMG-CoA  (cytosol)
   Genes: gva:HMPREF0424_0360

8. (E)-4-hydroxy-3-methylbut-2-en-1-yl diphosphate reductase (rxn26481_c), EC 1.17.1.2
   1-Hydroxy-2-methyl-2-butenyl 4-diphosphate + NADH + H+ => H2O + NAD + DMAPP  (cytosol)
   Genes: mtho:MOTHE_c13140

9. (E)-4-hydroxy-3-methylbut-2-en-1-yl diphosphate reductase (rxn19956_c), EC 1.17.1.2
   NADPH + H+ + 1-Hydroxy-2-methyl-2-butenyl 4-diphosphate => H2O + NADP + Isopentenyldiphosphate  (cytosol)
   Genes: mtho:MOTHE_c13140